Transport, extracellular in Orrella dioscoreae
Subsystem of EMBL GEMs Orrella dioscoreae, a genome-scale metabolic model of Orrella dioscoreae. It holds 36 reactions and 25 genes.
The model file names no subsystems; reactions are grouped by the subsystem or pathway that their identifiers have in BiGG, VMH, KEGG or MetaCyc, so a group may be only a fragment of its pathway.

1. Acetoacetate transport via proton symport (ACACt2)
   Acetoacetate [extracellular space] + H+ [extracellular space] <=> Acetoacetate [cytosol] + H+ [cytosol]
   Genes: WP_082985140.1

2. Acetaldehyde reversible transport (ACALDt)
   Acetaldehyde [extracellular space] <=> Acetaldehyde [cytosol]
   Genes: none (spontaneous)

3. L alanine reversible transport via proton symport (ALAt2r)
   L-Alanine [extracellular space] + H+ [extracellular space] <=> L-Alanine [cytosol] + H+ [cytosol]
   Genes: WP_082985181.1

4. ARGtiDF (ARGt5r)
   L-Arginine [extracellular space] <=> L-Arginine [cytosol]
   Genes: WP_067753839.1

5. Aspartate transport via proton symport (2 H) (ASPt2_2)
   L-Aspartate [extracellular space] + 2 H+ [extracellular space] => L-Aspartate [cytosol] + 2 H+ [cytosol]
   Genes: WP_067755136.1

6. Butyrate transport via proton symport, reversible (BUTt2r)
   Butyrate (n-C4:0) [extracellular space] + H+ [extracellular space] <=> Butyrate (n-C4:0) [cytosol] + H+ [cytosol]
   Genes: WP_082985140.1

7. Lysine/Cadaverine antiporter (CADVt)
   1,5-Diaminopentane [cytosol] + H+ [extracellular space] + L-Lysine [extracellular space] => H+ [cytosol] + L-Lysine [cytosol] + 1,5-Diaminopentane [extracellular space]

8. LYStiDF (LYSt5r)
   L-Lysine [extracellular space] <=> L-Lysine [cytosol]
   Genes: WP_067753839.1

9. Choline transport via proton symport (CHLt2)
   Choline [extracellular space] + H+ [extracellular space] <=> Choline [cytosol] + H+ [cytosol]
   Genes: WP_067750616.1

10. CO2 transporter via diffusion (CO2t)
   CO2 [extracellular space] <=> CO2 [cytosol]
   Genes: none (spontaneous)

11. D lactate transport via proton symport (D_LACt2)
   H+ [extracellular space] + D-Lactate [extracellular space] <=> H+ [cytosol] + D-Lactate [cytosol]
   Genes: WP_067752099.1 or WP_067754793.1

12. Ethanolamine transport via diffusion  extracellular (ETHAt)
   Ethanolamine [extracellular space] <=> Ethanolamine [cytosol]

13. Formate transport via diffusion (FORt)
   Formate [extracellular space] <=> Formate [cytosol]
   Genes: WP_067756000.1

14. Fumarate transport via proton symport (2 H) (FUMt2_2)
   Fumarate [extracellular space] + 2 H+ [extracellular space] => Fumarate [cytosol] + 2 H+ [cytosol]
   Genes: WP_067755136.1

15. Glycolate transport via proton symport, reversible (GLYCLTt2r)
   Glycolate [extracellular space] + H+ [extracellular space] <=> Glycolate [cytosol] + H+ [cytosol]
   Genes: WP_067754793.1

16. Glycine reversible transport via proton symport (GLYt2r)
   Glycine [extracellular space] + H+ [extracellular space] <=> Glycine [cytosol] + H+ [cytosol]
   Genes: WP_082985181.1

17. H2O transport via diffusion (H2Ot)
   H2O [extracellular space] <=> H2O [cytosol]
   Genes: WP_067754713.1 (can also be spontaneous)

18. H2St
   Hydrogen sulfide [extracellular space] <=> Hydrogen sulfide [cytosol]
   Genes: none (spontaneous)

19. Potassium reversible transport  via proton symport (Kt2r)
   H+ [extracellular space] + Potassium [extracellular space] => H+ [cytosol] + Potassium [cytosol]
   Genes: WP_067756294.1 or WP_067756671.1

20. L lactate reversible transport via proton symport (L_LACt2r)
   H+ [extracellular space] + L-Lactate [extracellular space] <=> H+ [cytosol] + L-Lactate [cytosol]
   Genes: WP_067754793.1

21. Malate transport via proton symport (2 H) (MALt2_2)
   2 H+ [extracellular space] + L-Malate [extracellular space] => 2 H+ [cytosol] + L-Malate [cytosol]
   Genes: WP_067755136.1

22. Alpha ketoglutaratemalate transporter (AKGMAL)
   2-Oxoglutarate [cytosol] + L-Malate [extracellular space] <=> L-Malate [cytosol] + 2-Oxoglutarate [extracellular space]
   Genes: WP_067756372.1

23. 2 oxoglutarate reversible transport via symport (AKGt2r)
   2-Oxoglutarate [extracellular space] + H+ [extracellular space] <=> 2-Oxoglutarate [cytosol] + H+ [cytosol]
   Genes: WP_067748618.1 or WP_067759972.1

24. Sodium proton antiporter  HNA is 11 (NAt3_1)
   Sodium [cytosol] + H+ [extracellular space] => H+ [cytosol] + Sodium [extracellular space]
   Genes: WP_067751657.1 or WP_067751660.1 or WP_067751673.1 or WP_067755646.1 or WP_067755648.1 or WP_067755650.1 or WP_067755653.1 or WP_082985414.1

25. Ammonia reversible transport (NH4t)
   Ammonium [extracellular space] <=> Ammonium [cytosol]
   Genes: WP_067758570.1 (can also be spontaneous)

26. NO transport (diffusion) (NOt)
   Nitric oxide [extracellular space] <=> Nitric oxide [cytosol]

27. O2 transport  diffusion (O2t)
   O2 [extracellular space] <=> O2 [cytosol]
   Genes: none (spontaneous)

28. Phosphate reversible transport via symport (PIt2r)
   H+ [extracellular space] + Phosphate [extracellular space] <=> H+ [cytosol] + Phosphate [cytosol]
   Genes: WP_082985107.1

29. L proline reversible transport via proton symport (PROt2r)
   H+ [extracellular space] + L-Proline [extracellular space] <=> H+ [cytosol] + L-Proline [cytosol]
   Genes: WP_067759972.1

30. Pyridoxine transport via diffusion (PYDXNtr)
   Pyridoxine [extracellular space] <=> Pyridoxine [cytosol]

31. Spermidine transport out via proton antiport (SPMDt3)
   Spermidine [cytosol] + H+ [extracellular space] => H+ [cytosol] + Spermidine [extracellular space]

32. Succinate transport via proton symport (2 H) (SUCCt2_2)
   2 H+ [extracellular space] + Succinate [extracellular space] => 2 H+ [cytosol] + Succinate [cytosol]
   Genes: WP_067755136.1

33. Succinate transport via proton symport (SUCCt2r)
   H+ [extracellular space] + Succinate [extracellular space] <=> H+ [cytosol] + Succinate [cytosol]
   Genes: WP_067748618.1

34. Xanthosine transport in via proton symport (XTSNt2)
   H+ [extracellular space] + Xanthosine [extracellular space] <=> H+ [cytosol] + Xanthosine [cytosol]

35. Ornithine transport via diffusion (ORNt)
   Ornithine [extracellular space] <=> Ornithine [cytosol]
   Genes: WP_067753839.1

36. Putrescine/ornithine antiporter (PTRCORNt7)
   Ornithine [cytosol] + Putrescine [extracellular space] <=> Putrescine [cytosol] + Ornithine [extracellular space]
   Genes: WP_067753278.1

Genes: WP_082985140.1, WP_067756372.1, WP_067748618.1, WP_067759972.1, WP_082985181.1, WP_067753839.1, WP_067755136.1, WP_067750616.1, WP_067752099.1, WP_067754793.1, WP_067756000.1, WP_067754713.1, WP_067756294.1, WP_067756671.1, WP_067751657.1, WP_067751660.1, WP_067751673.1, WP_067755646.1, WP_067755648.1, WP_067755650.1, WP_067755653.1, WP_082985414.1, WP_067758570.1, WP_082985107.1, WP_067753278.1